Organism: Rattus norvegicus (translated from human by orthology)
Evidence: text mining, prediction, high-throughput screens or automatic expansion of pathway diagrams; not curated as such by hand

Text-mined or predicted regulation:
Transcription factors without a cited paper, each regulates transcription of [this gene product]: A0A8I5ZMQ8, Egr1, Ets1, Hnf4a, Tfap2c [PAZAR, DoRothEA confidence D]; A6JMJ5, Thap1 [ReMap, DoRothEA confidence D]

Target: Abcc10
Identifier: D3ZX04